Organism: Hebeloma cylindrosporum. Proteins placed by automatic annotation (unreviewed entries).

Sub-pathway: D-glyceraldehyde 3-phosphate and glycerone phosphate from D-glucose
Step 1 of 4: hexokinase (EC 2.7.1.1). Genes: M413DRAFT_445334 (A0A0C2XUH5)
  a D-hexose + ATP = a D-hexose 6-phosphate + ADP + H(+) [RHEA:22740]
  D-fructose + ATP = D-fructose 6-phosphate + ADP + H(+) [RHEA:16125]
Step 2 of 4: glucose-6-phosphate isomerase (EC 5.3.1.9). Genes: pgi (M413DRAFT_448070, A0A0C2XJT0)
  alpha-D-glucose 6-phosphate = beta-D-fructose 6-phosphate [RHEA:11816]
Step 3 of 4: 6-phosphofructokinase (EC 2.7.1.11). Genes: M413DRAFT_446665 (A0A0C3C674)
  beta-D-fructose 6-phosphate + ATP = beta-D-fructose 1,6-bisphosphate + ADP + H(+) [RHEA:16109]
Step 4 of 4: fructose-bisphosphate aldolase (EC 4.1.2.13). Genes: M413DRAFT_26750 (A0A0C2XYQ1), M413DRAFT_443233 (A0A0C3CJE4)
  beta-D-fructose 1,6-bisphosphate = D-glyceraldehyde 3-phosphate + dihydroxyacetone phosphate [RHEA:14729]

Sub-pathway: D-glyceraldehyde 3-phosphate from glycerone phosphate
Step 1 of 1: triose-phosphate isomerase (EC 5.3.1.1). Genes: M413DRAFT_443703 (A0A0C3C4N2)
  D-glyceraldehyde 3-phosphate = dihydroxyacetone phosphate [RHEA:18585]

Sub-pathway: pyruvate from D-glyceraldehyde 3-phosphate
Step 1 of 5: glyceraldehyde-3-phosphate dehydrogenase (phosphorylating) (EC 1.2.1.12); glyceraldehyde-3-phosphate dehydrogenase (NAD(P)(+)) (phosphorylating) (EC 1.2.1.59). Genes: M413DRAFT_445009 (A0A0C3BYW4), M413DRAFT_10678 (A0A0C3CC08)
  D-glyceraldehyde 3-phosphate + phosphate + NAD(+) = (2R)-3-phospho-glyceroyl phosphate + NADH + H(+) [RHEA:10300]
Step 3 of 5: phosphoglycerate mutase (2,3-diphosphoglycerate-dependent) (EC 5.4.2.11); phosphoglycerate mutase (2,3-diphosphoglycerate-independent) (EC 5.4.2.12). Genes: M413DRAFT_446970 (A0A0C3C792)
  (2R)-2-phosphoglycerate = (2R)-3-phosphoglycerate [RHEA:15901]
Step 4 of 5: phosphopyruvate hydratase (EC 4.2.1.11). Genes: M413DRAFT_15840 (A0A0C2YD35)
  (2R)-2-phosphoglycerate = phosphoenolpyruvate + H2O [RHEA:10164]
Step 5 of 5: pyruvate kinase (EC 2.7.1.40). Genes: M413DRAFT_440024 (A0A0C2YEV3)
  pyruvate + ATP = phosphoenolpyruvate + ADP + H(+) [RHEA:18157]

Not placed at a step:
Other members. Genes: M413DRAFT_31153 (A0A0C2Y899), M413DRAFT_7969 (A0A0C2YY60), M413DRAFT_26468 (A0A0C3CGM5), M413DRAFT_440675 (A0A0C3CSX0)

Pathway: glycolysis (carbohydrate degradation) in Hebeloma cylindrosporum.
